# Propanoate metabolism - Streptomyces venezuelae
KEGG pathway sve00640
Organism: Streptomyces venezuelae (Prokaryotes > Bacteria > Actinomycetota > Streptomyces)
The steps and any description are KEGG's general ones. This genome's genes are matched to them by orthology.
Class: Metabolism > Carbohydrate metabolism

Propanoyl-CoA metabolism, propanoyl-CoA => succinyl-CoA (module M00741, complete in this genome)
1) Propanoyl-CoA => (S)-Methylmalonyl-CoA. ATP + Propanoyl-CoA + HCO3- <=> ADP + Orthophosphate + (S)-Methylmalonyl-CoA (R01859, EC 6.4.1.3). Catalysed by acetyl-CoA/propionyl-CoA/long-chain acyl-CoA carboxylase, biotin carboxylase, biotin carboxyl carrier protein: SVEN_4591, SVEN_5974; propionyl-CoA/long-chain acyl-CoA carboxylase carboxyl transferase subunit: SVEN_4598; acyl-CoA carboxylase epsilon subunit: SVEN_4597.
2) (S)-Methylmalonyl-CoA <=> (R)-Methylmalonyl-CoA. (R)-Methylmalonyl-CoA <=> (S)-Methylmalonyl-CoA (R02765, EC 5.1.99.1). Catalysed by methylmalonyl-CoA/ethylmalonyl-CoA epimerase: Methylmalonyl-CoA epimerase (SVEN_5049).
3) (R)-Methylmalonyl-CoA <=> Succinyl-CoA (R00833, EC 5.4.99.2). Catalysed by methylmalonyl-CoA mutase: SVEN_6577, SVEN_6578; methylmalonyl-CoA mutase, N-terminal domain: SVEN_4543.

Further reactions
- Propenoyl-CoA <=> 3-Hydroxypropionyl-CoA. 3-Hydroxypropionyl-CoA <=> Propenoyl-CoA + H2O (R03045, EC 4.2.1.17). Catalysed by enoyl-CoA hydratase: SVEN_5115, SVEN_5576; 3-hydroxyacyl-CoA dehydrogenase / enoyl-CoA hydratase / 3-hydroxybutyryl-CoA epimerase: SVEN_6413.
- 3-Oxopropanoate => Acetyl-CoA. 3-Oxopropanoate + CoA + NAD+ <=> Acetyl-CoA + CO2 + NADH + H+ (R00705, EC 1.2.1.18, 1.2.1.27). Catalysed by malonate-semialdehyde dehydrogenase (acetylating) / methylmalonate-semialdehyde dehydrogenase: SVEN_2523, SVEN_5572.
- 3-Oxopropanoate => Acetyl-CoA. 3-Oxopropanoate + CoA + NADP+ <=> Acetyl-CoA + CO2 + NADPH + H+ (R00706, EC 1.2.1.18). Catalysed by malonate-semialdehyde dehydrogenase (acetylating) / methylmalonate-semialdehyde dehydrogenase: SVEN_2523, SVEN_5572.
- Oxaloacetate + Propanoyl-CoA <=> 2-Methylcitrate. 2-Methylcitrate + CoA <=> Propanoyl-CoA + Oxaloacetate + H2O (R00931, EC 2.3.3.5). Catalysed by 2-methylcitrate synthase: SVEN_5584.
- 2-Methylcitrate => (Z)-But-2-ene-1,2,3-tricarboxylate. 2-Methylcitrate <=> (Z)-But-2-ene-1,2,3-tricarboxylate + H2O (R04424, EC 4.2.1.79). Catalysed by 2-methylcitrate dehydratase: SVEN_5582.
- (Z)-But-2-ene-1,2,3-tricarboxylate <=> (2S,3R)-3-Hydroxybutane-1,2,3-tricarboxylate. (2S,3R)-3-Hydroxybutane-1,2,3-tricarboxylate <=> (Z)-But-2-ene-1,2,3-tricarboxylate + H2O (R04425, EC 4.2.1.99). Catalysed by aconitate hydratase A / 2-methylisocitrate dehydratase: SVEN_5812.
- (2S,3R)-3-Hydroxybutane-1,2,3-tricarboxylate <=> Succinate. (2S,3R)-3-Hydroxybutane-1,2,3-tricarboxylate <=> Pyruvate + Succinate (R00409, EC 4.1.3.30). Catalysed by isocitrate/methylisocitrate lyase: SVEN_5569; methylisocitrate lyase: SVEN_5583.
- Propanoate <=> Propanoyl-CoA. ATP + Propanoate + CoA <=> ADP + Orthophosphate + Propanoyl-CoA (R00920, EC 6.2.1.13). Catalysed by acetate---CoA ligase (ADP-forming): SVEN_4245, SVEN_5454.
- Propanoyl phosphate <=> Propanoyl-CoA. Propanoyl-CoA + Orthophosphate <=> Propanoyl phosphate + CoA (R00921, EC 2.3.1.8). Catalysed by phosphate acetyltransferase: SVEN_5077.
- 2-Oxobutanoate <=> Propanoyl-CoA. 2-Oxobutanoate + CoA <=> Propanoyl-CoA + Formate (R06987, EC 2.3.1.54). Catalysed by formate C-acetyltransferase: SVEN_3043.
- Thiamin diphosphate + 2-Oxobutanoate => 2-(alpha-Hydroxypropyl)thiamine diphosphate. 2-Oxobutanoate + Thiamin diphosphate <=> 2-(alpha-Hydroxypropyl)thiamine diphosphate + CO2 (R10996, EC 1.2.4.4). Catalysed by 2-oxoisovalerate dehydrogenase E1 component subunit alpha: SVEN_3587, SVEN_3605; 2-oxoisovalerate dehydrogenase E1 component subunit beta: SVEN_3586, SVEN_3604.
- 2-(alpha-Hydroxypropyl)thiamine diphosphate + Enzyme N6-(lipoyl)lysine <=> Enzyme N6-(S-propyldihydrolipoyl)lysine + Thiamin diphosphate (R10997, EC 1.2.4.4). Catalysed by 2-oxoisovalerate dehydrogenase E1 component subunit alpha: SVEN_3587, SVEN_3605; 2-oxoisovalerate dehydrogenase E1 component subunit beta: SVEN_3586, SVEN_3604.
- Enzyme N6-(S-propyldihydrolipoyl)lysine => Enzyme N6-(dihydrolipoyl)lysine + Propanoyl-CoA. Propanoyl-CoA + Enzyme N6-(dihydrolipoyl)lysine <=> CoA + Enzyme N6-(S-propyldihydrolipoyl)lysine (R10998, EC 2.3.1.168). Catalysed by 2-oxoisovalerate dehydrogenase E2 component (dihydrolipoyl transacylase): SVEN_3585, SVEN_3603.
- Enzyme N6-(dihydrolipoyl)lysine => Enzyme N6-(lipoyl)lysine. Enzyme N6-(dihydrolipoyl)lysine + NAD+ <=> Enzyme N6-(lipoyl)lysine + NADH + H+ (R07618, EC 1.8.1.4). Catalysed by dihydrolipoyl dehydrogenase: SVEN_1842, SVEN_3731.
- Propanoate <=> Propanoyl phosphate. ATP + Propanoate <=> ADP + Propanoyl phosphate (R01353, EC 2.7.2.1). Catalysed by acetate kinase: SVEN_5076.
- beta-Alanine <=> 3-Oxopropanoate. beta-Alanine + 2-Oxoglutarate <=> 3-Oxopropanoate + L-Glutamate (R00908, EC 2.6.1.19). Catalysed by 4-aminobutyrate aminotransferase: SVEN_6165; 4-aminobutyrate aminotransferase / (S)-3-amino-2-methylpropionate transaminase / 5-aminovalerate transaminase: SVEN_5339.
- Acetyl-CoA => Malonyl-CoA. ATP + Acetyl-CoA + HCO3- <=> ADP + Orthophosphate + Malonyl-CoA (R00742, EC 6.4.1.2). Catalysed by acetyl-CoA/propionyl-CoA/long-chain acyl-CoA carboxylase, biotin carboxylase, biotin carboxyl carrier protein: SVEN_4591, SVEN_5974.
- (S)-Methylmalonate semialdehyde => Propanoyl-CoA. (S)-Methylmalonate semialdehyde + CoA + NAD+ <=> Propanoyl-CoA + CO2 + NADH + H+ (R00935, EC 1.2.1.27). Catalysed by malonate-semialdehyde dehydrogenase (acetylating) / methylmalonate-semialdehyde dehydrogenase: SVEN_2523, SVEN_5572.
- Succinate <=> Succinyl-CoA. ATP + Succinate + CoA <=> ADP + Orthophosphate + Succinyl-CoA (R00405, EC 6.2.1.5). Catalysed by succinyl-CoA synthetase alpha subunit: SVEN_4486; succinyl-CoA synthetase beta subunit: SVEN_4485.

Other genes on the map
- SVEN_3333: acetyl-coenzyme
- SVEN_6013: acetyl-coenzyme
- SVEN_6077: acetyl-coenzyme

Modules complete in this genome
- Propanoyl-CoA metabolism, propanoyl-CoA => succinyl-CoA (M00741)
- Methylcitrate cycle (M00982)
